# Brassinosteroid biosynthesis - Cannabis sativa (hemp)
KEGG pathway csav00905
Organism: Cannabis sativa (hemp) (Eukaryotes > Plants > Eudicots > Hemp family)
Genes are placed on KEGG's reference pathway by orthology. The organism may not use every step.
Class: Metabolism > Metabolism of terpenoids and polyketides

[Castasterone biosynthesis, plants, campesterol => castasterone (module M00371, complete in this genome)]
Step 1: Campesterol => 22alpha-Hydroxy-campesterol. Campesterol + Oxygen + [Reduced NADPH---hemoprotein reductase] <=> 22alpha-Hydroxy-campesterol + [Oxidized NADPH---hemoprotein reductase] + H2O (R07445, EC 1.14.14.178). Catalysed by steroid 22S-hydroxylase: 115714415; steroid 22S-hydroxylase: 115699387, 115700900.
Step 2: 22alpha-Hydroxy-campesterol => (22S)-22-Hydroxycampest-4-en-3-one. 22alpha-Hydroxy-campesterol + [Reduced NADPH---hemoprotein reductase] + Oxygen <=> (22S)-22-Hydroxycampest-4-en-3-one + [Oxidized NADPH---hemoprotein reductase] + 2 H2O (R07446, EC 1.14.19.79). Catalysed by 3beta,22alpha-dihydroxysteroid 3-dehydrogenase: 115705581.
Step 3: (22S)-22-Hydroxycampest-4-en-3-one => 22alpha-Hydroxy-5alpha-campestan-3-one. (22S)-22-Hydroxycampest-4-en-3-one + NADPH + H+ <=> 22alpha-Hydroxy-5alpha-campestan-3-one + NADP+ (R07447, EC 1.3.1.22). Catalysed by steroid 5-alpha-reductase: 115698233.
Step 4: 22alpha-Hydroxy-5alpha-campestan-3-one => 3-Dehydro-6-deoxoteasterone. 22alpha-Hydroxy-5alpha-campestan-3-one + [Reduced NADPH---hemoprotein reductase] + Oxygen <=> 3-Dehydro-6-deoxoteasterone + [Oxidized NADPH---hemoprotein reductase] + H2O (R07791, EC 1.14.14.147). Catalysed by 3-epi-6-deoxocathasterone 23-monooxygenase: 115714852; 3-epi-6-deoxocathasterone 23-monooxygenase: 115707571.
Step 5: 3-Dehydro-6-deoxoteasterone <=> 6-Deoxotyphasterol. Reaction R07473. No gene is listed for this step.
Step 6: 6-Deoxotyphasterol => 6-Deoxocastasterone. 6-Deoxotyphasterol + NADPH + H+ + Oxygen <=> 6-Deoxocastasterone + NADP+ + H2O (R07474, EC 1.14.-.-). Catalysed by typhasterol/6-deoxotyphasterol 2alpha-hydroxylase: 115707097.
Step 7: 6-Deoxocastasterone => 6alpha-Hydroxycastasterone. 6-Deoxocastasterone + Oxygen + [Reduced NADPH---hemoprotein reductase] <=> 6alpha-Hydroxycastasterone + H2O + [Oxidized NADPH---hemoprotein reductase] (R07450, EC 1.14.14.179). Catalysed by brassinosteroid 6-oxygenase: 115698729.
Step 8: 6alpha-Hydroxycastasterone => Castasterone. 6alpha-Hydroxycastasterone + Oxygen + [Reduced NADPH---hemoprotein reductase] <=> Castasterone + 2 H2O + [Oxidized NADPH---hemoprotein reductase] (R07451, EC 1.14.14.179). Catalysed by brassinosteroid 6-oxygenase: 115698729.

[Further reactions]
Campest-4-en-3-one => 5alpha-Campestan-3-one. Campest-4-en-3-one + NADPH + H+ <=> 5alpha-Campestan-3-one + NADP+ (R07429, EC 1.3.1.22). Catalysed by steroid 5-alpha-reductase: 115698233.
5alpha-Campestan-3-one => 22alpha-Hydroxy-5alpha-campestan-3-one. 5alpha-Campestan-3-one + Oxygen + [Reduced NADPH---hemoprotein reductase] <=> 22alpha-Hydroxy-5alpha-campestan-3-one + [Oxidized NADPH---hemoprotein reductase] + H2O (R07453, EC 1.14.14.178). Catalysed by steroid 22S-hydroxylase: 115714415; steroid 22S-hydroxylase: 115699387, 115700900.
6-Deoxocathasterone => 6-Deoxoteasterone. 6-Deoxocathasterone + Oxygen <=> 6-Deoxoteasterone + H2O (R07448, EC 1.14.-.-). Catalysed by 3-epi-6-deoxocathasterone 23-monooxygenase: 115714852; 3-epi-6-deoxocathasterone 23-monooxygenase: 115707571.
3-Dehydro-6-deoxoteasterone => 3-Dehydroteasterone. 3-Dehydro-6-deoxoteasterone + 2 Oxygen + 2 [Reduced NADPH---hemoprotein reductase] <=> 3-Dehydroteasterone + 3 H2O + 2 [Oxidized NADPH---hemoprotein reductase] (R07457, EC 1.14.14.179). Catalysed by brassinosteroid 6-oxygenase: 115698729.
Typhasterol => Castasterone. Typhasterol + NADPH + H+ + Oxygen <=> Castasterone + NADP+ + H2O (R07470, EC 1.14.-.-). Catalysed by typhasterol/6-deoxotyphasterol 2alpha-hydroxylase: 115707097.
Brassinolide <=> 26-Hydroxybrassinolide (R09762, EC 1.14.-.-). Catalysed by PHYB activation tagged suppressor 1: 115704553.
Castasterone <=> 26-Hydroxycastasterone (R09761, EC 1.14.-.-). Catalysed by PHYB activation tagged suppressor 1: 115704553.
6-Deoxoteasterone => Teasterone. 6-Deoxoteasterone + 2 Oxygen + 2 [Reduced NADPH---hemoprotein reductase] <=> Teasterone + 3 H2O + 2 [Oxidized NADPH---hemoprotein reductase] (R07455, EC 1.14.14.179). Catalysed by brassinosteroid 6-oxygenase: 115698729.
6-Deoxoteasterone <=> 3-Dehydro-6-deoxoteasterone. 6-Deoxoteasterone + [Reduced NADPH---hemoprotein reductase] + Oxygen <=> 3-Dehydro-6-deoxoteasterone + [Oxidized NADPH---hemoprotein reductase] + 2 H2O (R12965, EC 1.14.19.79). Catalysed by 3beta,22alpha-dihydroxysteroid 3-dehydrogenase: 115705581.
3-epi-6-Deoxocathasterone => 6-Deoxotyphasterol. 3-epi-6-Deoxocathasterone + [Reduced NADPH---hemoprotein reductase] + Oxygen <=> 6-Deoxotyphasterol + [Oxidized NADPH---hemoprotein reductase] + H2O (R07792, EC 1.14.14.147). Catalysed by 3-epi-6-deoxocathasterone 23-monooxygenase: 115714852; 3-epi-6-deoxocathasterone 23-monooxygenase: 115707571.
6-Deoxotyphasterol => Typhasterol. 6-Deoxotyphasterol + 2 Oxygen + 2 [Reduced NADPH---hemoprotein reductase] <=> Typhasterol + 3 H2O + 2 [Oxidized NADPH---hemoprotein reductase] (R07458, EC 1.14.14.179). Catalysed by brassinosteroid 6-oxygenase: 115698729.
Campestanol => 6-Deoxocathasterone. Campestanol + Oxygen + [Reduced NADPH---hemoprotein reductase] <=> 6-Deoxocathasterone + [Oxidized NADPH---hemoprotein reductase] + H2O (R07454, EC 1.14.14.178). Catalysed by steroid 22S-hydroxylase: 115714415; steroid 22S-hydroxylase: 115699387, 115700900.
6-Oxocampestanol => Cathasterone. 6-Oxocampestanol + Oxygen + NADPH <=> Cathasterone + NADP+ + H2O (R07430, EC 1.14.13.-). Catalysed by steroid 22S-hydroxylase: 115714415.
Cathasterone => Teasterone. Cathasterone + Oxygen + Reduced acceptor <=> Teasterone + H2O + Acceptor (R07431, EC 1.14.-.-). Catalysed by 3-epi-6-deoxocathasterone 23-monooxygenase: 115714852; 3-epi-6-deoxocathasterone 23-monooxygenase: 115707571.
Campest-4-en-3-one => (22S)-22-Hydroxycampest-4-en-3-one. Campest-4-en-3-one + Oxygen + [Reduced NADPH---hemoprotein reductase] <=> (22S)-22-Hydroxycampest-4-en-3-one + [Oxidized NADPH---hemoprotein reductase] + H2O (R07452, EC 1.14.14.178). Catalysed by steroid 22S-hydroxylase: 115714415; steroid 22S-hydroxylase: 115699387, 115700900.
(22S)-22-Hydroxycampest-4-en-3-one => (22R,23R)-22,23-Dihydroxy-campest-4-en-3-one. (22S)-22-Hydroxycampest-4-en-3-one + [Reduced NADPH---hemoprotein reductase] + Oxygen <=> (22R,23R)-22,23-Dihydroxy-campest-4-en-3-one + [Oxidized NADPH---hemoprotein reductase] + H2O (R07787, EC 1.14.14.147). Catalysed by 3-epi-6-deoxocathasterone 23-monooxygenase: 115714852; 3-epi-6-deoxocathasterone 23-monooxygenase: 115707571.
22alpha-Hydroxy-campesterol => (22R,23R)-22,23-Dihydroxycampesterol. 22alpha-Hydroxy-campesterol + [Reduced NADPH---hemoprotein reductase] + Oxygen <=> (22R,23R)-22,23-Dihydroxycampesterol + [Oxidized NADPH---hemoprotein reductase] + H2O (R07786, EC 1.14.14.147). Catalysed by 3-epi-6-deoxocathasterone 23-monooxygenase: 115714852; 3-epi-6-deoxocathasterone 23-monooxygenase: 115707571.

[Modules complete in this genome]
Castasterone biosynthesis, plants, campesterol => castasterone (M00371)
